Valine, leucine and isoleucine biosynthesis - Acidipropionibacterium virtanenii
KEGG pathway acij00290
Organism: Acidipropionibacterium virtanenii (Prokaryotes > Bacteria > Actinomycetota > Acidipropionibacterium)
Projected from a reference pathway through KEGG orthologs, so not all of it need apply to this organism.
Class: Metabolism > Amino acid metabolism

Valine/isoleucine biosynthesis, pyruvate => valine / 2-oxobutanoate => isoleucine (module M00019, complete in this genome)
1) Pyruvate => (S)-2-Acetolactate. (S)-2-Acetolactate + CO2 <=> 2 Pyruvate (R00226, EC 2.2.1.6). Catalysed by acetolactate synthase I/II/III large subunit: ilvB1 (JS278_01412); acetolactate synthase I/III small subunit: ilvH (JS278_01413).
2) (S)-2-Acetolactate <=> 3-Hydroxy-3-methyl-2-oxobutanoic acid (R05071, EC 1.1.1.86). Catalysed by ketol-acid reductoisomerase: ilvC (JS278_01414).
3) 3-Hydroxy-3-methyl-2-oxobutanoic acid <=> (R)-2,3-Dihydroxy-3-methylbutanoate. (R)-2,3-Dihydroxy-3-methylbutanoate + NADP+ <=> 3-Hydroxy-3-methyl-2-oxobutanoic acid + NADPH + H+ (R04440, EC 1.1.1.86). Catalysed by ketol-acid reductoisomerase: ilvC.
* Alternative to steps 2-3: (S)-2-Acetolactate => (R)-2,3-Dihydroxy-3-methylbutanoate. (R)-2,3-Dihydroxy-3-methylbutanoate + NADP+ <=> (S)-2-Acetolactate + NADPH + H+ (R04439, EC 1.1.1.86). Catalysed by ketol-acid reductoisomerase: ilvC.
4) (R)-2,3-Dihydroxy-3-methylbutanoate => 3-Methyl-2-oxobutanoic acid. (R)-2,3-Dihydroxy-3-methylbutanoate <=> 3-Methyl-2-oxobutanoic acid + H2O (R04441, EC 4.2.1.9). Catalysed by dihydroxy-acid dehydratase: ilvD (JS278_00725).
5) 3-Methyl-2-oxobutanoic acid => L-Valine. L-Valine + 2-Oxoglutarate <=> 3-Methyl-2-oxobutanoic acid + L-Glutamate (R01214, EC 2.6.1.42). Catalysed by branched-chain amino acid aminotransferase: ilvE (JS278_01419).
6) New starting compound: 2-Oxobutanoate => (S)-2-Aceto-2-hydroxybutanoate. Pyruvate + 2-Oxobutanoate <=> (S)-2-Aceto-2-hydroxybutanoate + CO2 (R08648, EC 2.2.1.6). Catalysed by acetolactate synthase I/II/III large subunit: ilvB1; acetolactate synthase I/III small subunit: ilvH.
7) (S)-2-Aceto-2-hydroxybutanoate <=> (R)-3-Hydroxy-3-methyl-2-oxopentanoate (R05069, EC 1.1.1.86). Catalysed by ketol-acid reductoisomerase: ilvC.
8) (R)-3-Hydroxy-3-methyl-2-oxopentanoate <=> (R)-2,3-Dihydroxy-3-methylpentanoate. (R)-2,3-Dihydroxy-3-methylpentanoate + NADP+ <=> (R)-3-Hydroxy-3-methyl-2-oxopentanoate + NADPH + H+ (R05068, EC 1.1.1.86). Catalysed by ketol-acid reductoisomerase: ilvC.
9) (R)-2,3-Dihydroxy-3-methylpentanoate => (S)-3-Methyl-2-oxopentanoic acid. (R)-2,3-Dihydroxy-3-methylpentanoate <=> (S)-3-Methyl-2-oxopentanoic acid + H2O (R05070, EC 4.2.1.9). Catalysed by dihydroxy-acid dehydratase: ilvD.
10) (S)-3-Methyl-2-oxopentanoic acid => L-Isoleucine. L-Isoleucine + 2-Oxoglutarate <=> (S)-3-Methyl-2-oxopentanoic acid + L-Glutamate (R02199, EC 2.6.1.42). Catalysed by branched-chain amino acid aminotransferase: ilvE.

Leucine biosynthesis, 2-oxoisovalerate => 2-oxoisocaproate (module M00432, complete in this genome)
1) 3-Methyl-2-oxobutanoic acid + Acetyl-CoA => alpha-Isopropylmalate. alpha-Isopropylmalate + CoA <=> Acetyl-CoA + 3-Methyl-2-oxobutanoic acid + H2O (R01213, EC 2.3.3.13). Catalysed by 2-isopropylmalate synthase: cimA (JS278_01420), leuA (JS278_01896).
2) alpha-Isopropylmalate <=> (2R,3S)-3-Isopropylmalate. alpha-Isopropylmalate <=> 2-Isopropylmaleate + H2O (R03968, EC 4.2.1.33). Catalysed by 3-isopropylmalate/(R)-2-methylmalate dehydratase large subunit: leuC (JS278_01427); 3-isopropylmalate/(R)-2-methylmalate dehydratase small subunit: leuD (JS278_01428). Then: (2R,3S)-3-Isopropylmalate <=> 2-Isopropylmaleate + H2O (R04001, EC 4.2.1.33). Catalysed by 3-isopropylmalate/(R)-2-methylmalate dehydratase large subunit: leuC; 3-isopropylmalate/(R)-2-methylmalate dehydratase small subunit: leuD.
3) (2R,3S)-3-Isopropylmalate => 4-Methyl-2-oxopentanoate. (2R,3S)-3-Isopropylmalate + NAD+ <=> (2S)-2-Isopropyl-3-oxosuccinate + NADH + H+ (R04426, EC 1.1.1.85). Catalysed by 3-isopropylmalate dehydrogenase: leuB (JS278_01418). Then: 4-Methyl-2-oxopentanoate + CO2 <=> (2S)-2-Isopropyl-3-oxosuccinate (R01652). Non-enzymatic.

Isoleucine biosynthesis, pyruvate => 2-oxobutanoate (module M00535, partly present)
1) Pyruvate => (R)-2-Methylmalate. Reaction R07399. No gene is listed for this step.
2) (R)-2-Methylmalate => 2-Methylmaleate. (R)-2-Methylmalate <=> 2-Methylmaleate + H2O (R03896, EC 4.2.1.35). Catalysed by 3-isopropylmalate/(R)-2-methylmalate dehydratase large subunit: leuC; 3-isopropylmalate/(R)-2-methylmalate dehydratase small subunit: leuD.
3) 2-Methylmaleate => D-erythro-3-Methylmalate. 2-Methylmaleate + H2O <=> D-erythro-3-Methylmalate (R03898, EC 4.2.1.35). Catalysed by 3-isopropylmalate/(R)-2-methylmalate dehydratase large subunit: leuC; 3-isopropylmalate/(R)-2-methylmalate dehydratase small subunit: leuD.
4) D-erythro-3-Methylmalate => 2-Oxobutanoate. 2-Oxobutanoate + CO2 + NADH + H+ <=> D-erythro-3-Methylmalate + NAD+ (R00994, EC 1.1.1.85). Catalysed by 3-isopropylmalate dehydrogenase: leuB.

Further reactions
* L-Threonine => 2-Oxobutanoate. L-Threonine <=> 2-Oxobutanoate + Ammonia (R00996, EC 4.3.1.19). Catalysed by threonine dehydratase: ilvA (JS278_00724).
* L-Leucine <=> 4-Methyl-2-oxopentanoate. L-Leucine + 2-Oxoglutarate <=> 4-Methyl-2-oxopentanoate + L-Glutamate (R01090, EC 2.6.1.42). Catalysed by branched-chain amino acid aminotransferase: ilvE.

Modules complete in this genome
* Valine/isoleucine biosynthesis, pyruvate => valine / 2-oxobutanoate => isoleucine (M00019)
* Isoleucine biosynthesis, threonine => 2-oxobutanoate => isoleucine (M00570)
* Leucine biosynthesis, 2-oxoisovalerate => 2-oxoisocaproate (M00432)
